# Other glycan degradation - Mucilaginibacter aureus
KEGG pathway maue00511
Organism: Mucilaginibacter aureus (Prokaryotes > Bacteria > Bacteroidota > Mucilaginibacter)
Genes are placed on KEGG's reference pathway by orthology. The organism may not use every step.
Only part of this genome's gene assignments is listed here.
Class: Metabolism > Glycan biosynthesis and metabolism

Genes
  ACFGVR_09780: glycoside hydrolase family 30 beta sandwich domain-containing protein [K01201; EC 3.2.1.45]
  ACFGVR_19775: alpha-L-fucosidase [K01206; EC 3.2.1.51]
